# RNA biosynthesis > RNA polymerase II-dependent transcription > transcription elongation > SPT6-IWS1 transcription elongation complex

Organism: Arabidopsis thaliana
Source: MapMan bin assignment (PLAZA 5.0)

RNA biosynthesis > RNA polymerase II-dependent transcription > transcription elongation > SPT6-IWS1 transcription elongation complex > component SPT6 (2):
AT1G63210, GTB1

RNA biosynthesis > RNA polymerase II-dependent transcription > transcription elongation > SPT6-IWS1 transcription elongation complex > component IWS1 (2):
IWS1, IWS2

Identifier: 15.3.5.4
Parent bin: RNA biosynthesis > RNA polymerase II-dependent transcription > transcription elongation
Child terms with annotated genes: RNA biosynthesis > RNA polymerase II-dependent transcription > transcription elongation > SPT6-IWS1 transcription elongation complex > component SPT6 (2); RNA biosynthesis > RNA polymerase II-dependent transcription > transcription elongation > SPT6-IWS1 transcription elongation complex > component IWS1 (2)
